LPS core biosynthesis in Aquabacter spiritensis

Class: Bacterial outer membrane biogenesis. Proteins placed by automatic annotation (unreviewed entries).

Member: D-glycero-beta-D-manno-heptose-7-phosphate kinase (EC 2.7.1.167); D-glycero-beta-D-manno-heptose 1-phosphate adenylyltransferase (EC 2.7.7.70). Genes: hldE (EDC64_11153, A0A4R3LRF6)
  D-glycero-beta-D-manno-heptose 7-phosphate + ATP = D-glycero-beta-D-manno-heptose 1,7-bisphosphate + ADP + H(+) [RHEA:27473]
  D-glycero-beta-D-manno-heptose 1-phosphate + ATP + H(+) = ADP-D-glycero-beta-D-manno-heptose + diphosphate [RHEA:27465]
Member: lipid IVA 3-deoxy-D-manno-octulosonic acid transferase (EC 2.4.99.12). Genes: EDC64_11198 (A0A4R3LSV3)
  lipid IVA (E. coli) + CMP-3-deoxy-beta-D-manno-octulosonate = alpha-Kdo-(2->6)-lipid IVA (E. coli) + CMP + H(+) [RHEA:28066]
